Phytohormone action > gibberellin > biosynthesis > gibberellin 20-oxidase
Populus trichocarpa, MapMan bin assignment (PLAZA 5.0)

Identifier: 11.6.1.5
Parent bin: Phytohormone action > gibberellin > biosynthesis

Genes assigned to this bin (8):
- LOC7454460 (gibberellin 20 oxidase 1)
- LOC7460983 (gibberellin 20 oxidase 2)
- LOC7466751 (gibberellin 20 oxidase 1-D)
- LOC7466856 (gibberellin 20 oxidase 1-B)
- LOC7469184 (gibberellin 20 oxidase 2)
- LOC7482127 (gibberellin 20 oxidase 2)
- LOC7488922 (gibberellin 20 oxidase 1)
- LOC7494026 (gibberellin 20 oxidase 1)
